A KEGG organism pathway
Organism: Pyrobaculum arsenaticum (Prokaryotes > Archaea > Thermoproteota > Pyrobaculum)
The steps and any description are KEGG's general ones. This genome's genes are matched to them by orthology.

Reactions
* L-Glutamate => 2-Oxoglutarate. L-Glutamate + NAD+ + H2O <=> 2-Oxoglutarate + Ammonia + NADH + H+ (R00243, EC 1.4.1.2). Catalysed by glutamate dehydrogenase: Pars_1871.
* Taurine => 5-L-Glutamyl-taurine. (5-L-Glutamyl)-peptide + Taurine <=> Peptide + 5-L-Glutamyl-taurine (R01687, EC 2.3.2.2). Catalysed by gamma-glutamyltranspeptidase / glutathione hydrolase: Pars_1773.

This pathway is Taurine and hypotaurine metabolism - Pyrobaculum arsenaticum.
KEGG pathway pas00430
Class: Metabolism > Metabolism of other amino acids
